Organism: Xenopus tropicalis

Ligands in cell-cell communication lists:
- agrp: listed by ConnectomeDB2025; inferred from the human pair; PMID 10318826, 11747427, 12815165, 9299416, 9311920, 9893984
- asip: listed by ConnectomeDB2025; inferred from the human pair; PMID 9058374
- obp: listed by ConnectomeDB2025; inferred from the human pair; PMID 28273060
- pomc: listed by ConnectomeDB2025; inferred from the human pair; PMID 10493100, 11101306, 12165561, 8884876

Receptor: mc4r